Organism: Rothia terrae. Proteins placed by automatic annotation (unreviewed entries).

Other members. Genes: mtnN (IDM49_08300, A0A7H2BGV2)

Pathway: L-methionine biosynthesis via salvage pathway (amino-acid biosynthesis) in Rothia terrae.
